Organism: Sequoiadendron giganteum
Source: MapMan bin assignment (PLAZA 5.0)

Genes assigned to this bin (7):
SEGI_00405, SEGI_05496, SEGI_09576, SEGI_22338, SEGI_26324, SEGI_31672, SEGI_32403

MapMan bin: RNA biosynthesis > organelle machinery > transcriptional regulation > basal transcription factor (Sigma)
Identifier: 15.6.2.1
Parent bin: RNA biosynthesis > organelle machinery > transcriptional regulation
